PlantSEED subsystem: Calvin-Benson-Bassham cycle

Organism: Coccomyxa subellipsoidea C-169. PlantSEED functional roles with their genes and reactions; genes were assigned by protein similarity to curated Arabidopsis enzymes.

Fructose-bisphosphate aldolase class I (EC 4.1.2.13)
  genes: 34109, 29980, 52754, 11707
  beta-D-Fructose 1,6-bisphosphate <=> Glycerone-phosphate + Glyceraldehyde3-phosphate
  Sedoheptulose 1,7-bisphosphate <=> Glycerone-phosphate + D-Erythrose4-phosphate
Triosephosphate isomerase (EC 5.3.1.1)
  genes: 30774, 32333
  Glyceraldehyde3-phosphate <=> Glycerone-phosphate
Sedoheptulose-1,7-bisphosphatase (EC 3.1.3.37)
  genes: 38677
  H2O + Sedoheptulose 1,7-bisphosphate => Phosphate + Sedoheptulose7-phosphate
Transketolase (EC 2.2.1.1)
  genes: 54865
  Glyceraldehyde3-phosphate + beta-D-Fructose 6-phosphate <=> D-Xylulose5-phosphate + D-Erythrose4-phosphate
  Glyceraldehyde3-phosphate + Sedoheptulose7-phosphate <=> ribose-5-phosphate + D-Xylulose5-phosphate
Ribose 5-phosphate isomerase A (EC 5.3.1.6)
  genes: 13339, 60699
  ribose-5-phosphate <=> D-Ribulose5-phosphate
Phosphoribulokinase (EC 2.7.1.19)
  genes: 35084
  ATP + D-Ribulose5-phosphate <=> ADP + H+ + D-Ribulose 1,5-bisphosphate
Protein CP12, regulation of Calvin cycle via association/dissociation of PRK/CP12/GAPDH complex
  genes: 67800, 34249
  NADP + Phosphate + Glyceraldehyde3-phosphate <=> NADPH + H+ + 1,3-Bisphospho-D-glycerate
  ATP + D-Ribulose5-phosphate <=> ADP + H+ + D-Ribulose 1,5-bisphosphate
Ribulose bisphosphate carboxylase small chain (EC 4.1.1.39)
  genes: 65708
  O2 + D-Ribulose 1,5-bisphosphate => 2 H+ + 3-Phosphoglycerate + 2-Phosphoglycolate
  H2O + CO2 + D-Ribulose 1,5-bisphosphate <=> 2 H+ + 2 3-Phosphoglycerate
Phosphoglycerate kinase (EC 2.7.2.3)
  genes: 39868, 53354, 17028
  ATP + 3-Phosphoglycerate <=> ADP + 1,3-Bisphospho-D-glycerate
NADPH-dependent glyceraldehyde-3-phosphate dehydrogenase (EC 1.2.1.13)
  genes: 38051
  NADP + Phosphate + Glyceraldehyde3-phosphate <=> NADPH + H+ + 1,3-Bisphospho-D-glycerate
Fructose-1,6-bisphosphatase, type I (EC 3.1.3.11)
  genes: 54417, 27479, 57295
  H2O + beta-D-Fructose 1,6-bisphosphate <=> Phosphate + beta-D-Fructose 6-phosphate
Ribulose-phosphate 3-epimerase (EC 5.1.3.1)
  genes: 30748
  D-Ribulose5-phosphate <=> D-Xylulose5-phosphate

Class: Central Carbon

MetaCyc pathways covered: Calvin-Benson-Bassham cycle